DCAR_023305 targets
Daucus carota, PlantRegMap

Method: promoter scan with the factor's binding motif, no further support

Genes with the motif in their promoter (1538):
DCAR_016793, DCAR_012874, DCAR_028107, DCAR_008137, DCAR_021725, DCAR_006395, DCAR_007969, DCAR_010953, DCAR_020496, DCAR_002130, DCAR_002833, DCAR_030082, DCAR_002974, DCAR_011949, DCAR_013373, DCAR_031411, DCAR_031487, DCAR_014498, DCAR_006806, DCAR_023381, DCAR_026727, DCAR_026485, DCAR_025229, DCAR_005411, DCAR_017387,
DCAR_017871, DCAR_023579, DCAR_001221, DCAR_026672, DCAR_015664, DCAR_012926, DCAR_030239, DCAR_021045, DCAR_029481, DCAR_022215, DCAR_009066, DCAR_006220, DCAR_014445, DCAR_006145, DCAR_014898, DCAR_010301, DCAR_020676, DCAR_031652, DCAR_022209, DCAR_012257, DCAR_016713, DCAR_009301, DCAR_011843, DCAR_021520, DCAR_030911,
DCAR_007542, DCAR_021495, DCAR_009022, DCAR_009759, DCAR_028568, DCAR_005652, DCAR_006683, DCAR_012971, DCAR_023408, DCAR_022682, DCAR_007533, DCAR_007774, DCAR_016832, DCAR_014174, DCAR_019315, DCAR_018449, DCAR_025734, DCAR_004547, DCAR_028323, DCAR_009675, DCAR_001150, DCAR_009942, DCAR_013843, DCAR_007830, DCAR_010547,
DCAR_013290, DCAR_009057, DCAR_000646, DCAR_023040, DCAR_012399, DCAR_021069, DCAR_027631, DCAR_017837, DCAR_024073, DCAR_023447, DCAR_012676, DCAR_029596, DCAR_013537, DCAR_010367, DCAR_023750, DCAR_019159, DCAR_021451, DCAR_003274, DCAR_025304, DCAR_005538, DCAR_006475, DCAR_022857, DCAR_026226, DCAR_021507, DCAR_009557,
DCAR_019806, DCAR_024130, DCAR_004924, DCAR_024638, DCAR_010331, DCAR_028041, DCAR_006909, DCAR_018977, DCAR_004245, DCAR_005616, DCAR_007861, DCAR_015337, DCAR_022630, DCAR_008463, DCAR_020698, DCAR_011166, DCAR_026365, DCAR_029173, DCAR_007282, DCAR_020083, DCAR_002447, DCAR_016698, DCAR_025983, DCAR_024619, DCAR_027047,
DCAR_012812, DCAR_025430, DCAR_007035, DCAR_022816, DCAR_014726, DCAR_009430, DCAR_013248, DCAR_000567, DCAR_002362, DCAR_000243, DCAR_009955, DCAR_020115, DCAR_016113, DCAR_013347, DCAR_004409, DCAR_005241, DCAR_021355, DCAR_029248, DCAR_026291, DCAR_024830, DCAR_018390, DCAR_014109, DCAR_021782, DCAR_011295, DCAR_016034,
DCAR_014582, DCAR_021696, DCAR_005807, DCAR_011813, DCAR_011737, DCAR_030162, DCAR_022201, DCAR_000668, DCAR_003486, DCAR_002997, DCAR_011206, DCAR_011692, DCAR_008244, DCAR_007157, DCAR_022860, DCAR_014744, DCAR_008923, DCAR_015087, DCAR_015244, DCAR_018944, DCAR_021818, DCAR_030079, DCAR_027968, DCAR_014792, DCAR_014522,
DCAR_022514, DCAR_028992, DCAR_025352, DCAR_030006, DCAR_030457, DCAR_025260, DCAR_024844, DCAR_016798, DCAR_012256, DCAR_025770, DCAR_025928, DCAR_018940, DCAR_002690, DCAR_005609, DCAR_029747, DCAR_010053, DCAR_013885, DCAR_019063, DCAR_015467, DCAR_000701, DCAR_013751, DCAR_002272, DCAR_015727, DCAR_014906, DCAR_021717,
DCAR_011219, DCAR_000309, DCAR_011592, DCAR_017509, DCAR_013343, DCAR_018600, DCAR_012726, DCAR_027555, DCAR_025126, DCAR_009569, DCAR_008854, DCAR_012567, DCAR_025640, DCAR_018317, DCAR_024575, DCAR_015061, DCAR_013912, DCAR_014074, DCAR_004741, DCAR_015634, DCAR_001102, DCAR_001045, DCAR_008564, DCAR_017365, DCAR_028442,
DCAR_006470, DCAR_020896, DCAR_005145, DCAR_013192, DCAR_029983, DCAR_018901, DCAR_029433, DCAR_025612, DCAR_018586, DCAR_012919, DCAR_006539, DCAR_018746, DCAR_013836, DCAR_012464, DCAR_014482, DCAR_011441, DCAR_028114, DCAR_020470, DCAR_020437, DCAR_008817, DCAR_030039, DCAR_009321, DCAR_010326, DCAR_027563, DCAR_008979,
DCAR_018628, DCAR_026167, DCAR_009691, DCAR_013579, DCAR_025603, DCAR_019280, DCAR_016649, DCAR_002846, DCAR_016350, DCAR_017249, DCAR_026102, DCAR_012794, DCAR_000858, DCAR_008555, DCAR_024289, DCAR_004117, DCAR_021082, DCAR_023495, DCAR_023850, DCAR_001873, DCAR_013156, DCAR_020968, DCAR_006875, DCAR_028010, DCAR_023267,
DCAR_024542, DCAR_006178, DCAR_020396, DCAR_024545, DCAR_006547, DCAR_009258, DCAR_006407, DCAR_002273, DCAR_003148, DCAR_010401, DCAR_007656, DCAR_003377, DCAR_025006, DCAR_012286, DCAR_001729, DCAR_001141, DCAR_030798, DCAR_007868, DCAR_001944, DCAR_002012, DCAR_004090, DCAR_003632, DCAR_014662, DCAR_006647, DCAR_031813,
DCAR_023079, DCAR_021365, DCAR_007488, DCAR_005030, DCAR_027454, DCAR_008506, DCAR_028547, DCAR_013822, DCAR_002118, DCAR_025298, DCAR_010095, DCAR_013168, DCAR_026041, DCAR_012390, DCAR_013883, DCAR_021561, DCAR_019848, DCAR_003477, DCAR_011081, DCAR_011277, DCAR_019525, DCAR_029865, DCAR_016488, DCAR_011812, DCAR_024629,
DCAR_018162, DCAR_026525, DCAR_021233, DCAR_029881, DCAR_014827, DCAR_009655, DCAR_002675, DCAR_002827, DCAR_024716, DCAR_021666, DCAR_025873, DCAR_018227, DCAR_007175, DCAR_024594, DCAR_000288, DCAR_014989, DCAR_019434, DCAR_020750, DCAR_028785, DCAR_023463, DCAR_009224, DCAR_023646, DCAR_029098, DCAR_007648, DCAR_031590,
DCAR_023738, DCAR_010346, DCAR_000673, DCAR_008129, DCAR_016576, DCAR_026115, DCAR_020876, DCAR_026714, DCAR_014052, DCAR_031928, DCAR_023693, DCAR_003245, DCAR_002224, DCAR_018365, DCAR_018603, DCAR_027927, DCAR_031798, DCAR_011646, DCAR_022654, DCAR_013722, DCAR_011311, DCAR_013477, DCAR_003098, DCAR_024504, DCAR_011612,
DCAR_008493, DCAR_007663, DCAR_019113, DCAR_003086, DCAR_020218, DCAR_023329, DCAR_012515, DCAR_023629, DCAR_004440, DCAR_013065, DCAR_020719, DCAR_009287, DCAR_023890, DCAR_013363, DCAR_029203, DCAR_013058, DCAR_028054, DCAR_013507, DCAR_004489, DCAR_029572, DCAR_022738, DCAR_003531, DCAR_010107, DCAR_006392, DCAR_014665,
DCAR_026975, DCAR_008845, DCAR_017697, DCAR_001434, DCAR_022944, DCAR_025255, DCAR_003728, DCAR_008428, DCAR_010027, DCAR_028747, DCAR_012529, DCAR_003886, DCAR_022211, DCAR_012935, DCAR_006544, DCAR_027405, DCAR_001479, DCAR_016850, DCAR_028988, DCAR_016617, DCAR_004570, DCAR_025450, DCAR_018665, DCAR_022143, DCAR_024898,
DCAR_003861, DCAR_014905, DCAR_018874, DCAR_004679, DCAR_025506, DCAR_009664, DCAR_002847, DCAR_015260, DCAR_013859, DCAR_024761, DCAR_009290, DCAR_023339, DCAR_020718, DCAR_027383, DCAR_015761, DCAR_023632, DCAR_020165, DCAR_029969, DCAR_007688, DCAR_010904, DCAR_006427, DCAR_025859, DCAR_019662, DCAR_017274, DCAR_004054,
DCAR_011600, DCAR_012054, DCAR_012685, DCAR_002293, DCAR_002944, DCAR_011867, DCAR_006729, DCAR_002821, DCAR_028881, DCAR_014964, DCAR_018800, DCAR_011319, DCAR_014612, DCAR_019314, DCAR_022028, DCAR_014828, DCAR_022138, DCAR_009531, DCAR_021094, DCAR_008351, DCAR_007016, DCAR_025420, DCAR_021239, DCAR_021729, DCAR_014128,
DCAR_022218, DCAR_010876, DCAR_010685, DCAR_009784, DCAR_032146, DCAR_013683, DCAR_004528, DCAR_025215, DCAR_006447, DCAR_005948, DCAR_026588, DCAR_003472, DCAR_015125, DCAR_009558, DCAR_005165, DCAR_013854, DCAR_000295, DCAR_030993, DCAR_009698, DCAR_010679, DCAR_009412, DCAR_023528, DCAR_012679, DCAR_030588, DCAR_004005,
DCAR_018893, DCAR_005595, DCAR_011332, DCAR_002970, DCAR_025906, DCAR_028528, DCAR_022060, DCAR_022311, DCAR_011423, DCAR_025904, DCAR_013596, DCAR_023269, DCAR_012089, DCAR_028794, DCAR_013737, DCAR_020777, DCAR_018738, DCAR_002593, DCAR_030084, DCAR_012826, DCAR_026477, DCAR_019687, DCAR_027227, DCAR_013451, DCAR_014213,
DCAR_003767, DCAR_026818, DCAR_004588, DCAR_012487, DCAR_030761, DCAR_031519, DCAR_010445, DCAR_029157, DCAR_032220, DCAR_002866, DCAR_009943, DCAR_004669, DCAR_015011, DCAR_030702, DCAR_001559, DCAR_010665, DCAR_025759, DCAR_026603, DCAR_001853, DCAR_002836, DCAR_023918, DCAR_001959, DCAR_024404, DCAR_002698, DCAR_026553,
DCAR_014703, DCAR_012131, DCAR_021819, DCAR_023411, DCAR_020339, DCAR_017799, DCAR_019866, DCAR_026258, DCAR_019801, DCAR_024823, DCAR_031168, DCAR_009146, DCAR_020250, DCAR_014948, DCAR_016751, DCAR_006615, DCAR_001621, DCAR_028484, DCAR_032164, DCAR_017647, DCAR_021442, DCAR_011668, DCAR_015120, DCAR_027088, DCAR_010440,
DCAR_007452, DCAR_019902, DCAR_019753, DCAR_030489, DCAR_001036, DCAR_004435, DCAR_016704, DCAR_010415, DCAR_009005, DCAR_009951, DCAR_022217, DCAR_009147, DCAR_031640, DCAR_009548, DCAR_004601, DCAR_020640, DCAR_012006, DCAR_011326, DCAR_002179, DCAR_017681, DCAR_017098, DCAR_029094, DCAR_031248, DCAR_006524, DCAR_022242,
DCAR_005852, DCAR_006884, DCAR_023912, DCAR_029089, DCAR_022414, DCAR_009343, DCAR_001639, DCAR_028448, DCAR_003623, DCAR_014979, DCAR_031420, DCAR_008781, DCAR_003435, DCAR_020066, DCAR_005716, DCAR_022510, DCAR_008392, DCAR_032117, DCAR_030772, DCAR_014960, DCAR_022718, DCAR_019765, DCAR_022445, DCAR_030896, DCAR_019590,
DCAR_021601, DCAR_008640, DCAR_023994, DCAR_003306, DCAR_009947, DCAR_021537, DCAR_005391, DCAR_021859, DCAR_012791, DCAR_023974, DCAR_000699, DCAR_008596, DCAR_017328, DCAR_028574, DCAR_012473, DCAR_013006, DCAR_013979, DCAR_024150, DCAR_012366, DCAR_010096, DCAR_031128, DCAR_000900, DCAR_025902, DCAR_030534, DCAR_011898,
DCAR_023369, DCAR_031332, DCAR_012070, DCAR_020281, DCAR_000779, DCAR_019442, DCAR_015315, DCAR_001789, DCAR_018945, DCAR_006314, DCAR_024584, DCAR_022196, DCAR_004004, DCAR_023513, DCAR_010893, DCAR_006807, DCAR_016801, DCAR_008630, DCAR_020619, DCAR_007413, DCAR_018064, DCAR_026168, DCAR_005331, DCAR_023554, DCAR_001520,
DCAR_007318, DCAR_011052, DCAR_011845, DCAR_006540, DCAR_030749, DCAR_009421, DCAR_006851, DCAR_017203, DCAR_008017, DCAR_025927, DCAR_017672, DCAR_024165, DCAR_020541, DCAR_025515, DCAR_026657, DCAR_024480, DCAR_022448, DCAR_018223, DCAR_002860, DCAR_022561, DCAR_006271, DCAR_005772, DCAR_016124, DCAR_002788, DCAR_021994,
DCAR_031604, DCAR_030115, DCAR_016753, DCAR_024463, DCAR_008222, DCAR_004075, DCAR_012485, DCAR_016768, DCAR_014528, DCAR_010454, DCAR_006171, DCAR_023114, DCAR_001720, DCAR_020145, DCAR_024885, DCAR_003083, DCAR_024041, DCAR_017718, DCAR_012188, DCAR_001982, DCAR_018417, DCAR_011593, DCAR_003449, DCAR_010907, DCAR_010657,
DCAR_028918, DCAR_009891, DCAR_031698, DCAR_002729, DCAR_010016, DCAR_025501, DCAR_020548, DCAR_011342, DCAR_023607, DCAR_019130, DCAR_026132, DCAR_017599, DCAR_013978, DCAR_008012, DCAR_017290, DCAR_031233, DCAR_027014, DCAR_007888, DCAR_028746, DCAR_014206, DCAR_001783, DCAR_010290, DCAR_013576, DCAR_017204, DCAR_029289,
DCAR_014278, DCAR_029293, DCAR_031179, DCAR_011870, DCAR_008278, DCAR_005237, DCAR_003546, DCAR_030705, DCAR_015073, DCAR_026516, DCAR_026991, DCAR_026922, DCAR_016311, DCAR_022683, DCAR_010499, DCAR_025752, DCAR_018637, DCAR_004726, DCAR_012798, DCAR_019033, DCAR_021907, DCAR_007654, DCAR_022960, DCAR_030566, DCAR_019323,
DCAR_017769, DCAR_020795, DCAR_022207, DCAR_031989, DCAR_017845, DCAR_025112, DCAR_024034, DCAR_029784, DCAR_017634, DCAR_000474, DCAR_004887, DCAR_020553, DCAR_025619, DCAR_008015, DCAR_029393, DCAR_019095, DCAR_020812, DCAR_023053, DCAR_003000, DCAR_029489, DCAR_021237, DCAR_001294, DCAR_018038, DCAR_032133, DCAR_029449,
DCAR_004989, DCAR_013705, DCAR_019055, DCAR_013697, DCAR_027523, DCAR_022602, DCAR_021067, DCAR_029016, DCAR_027474, DCAR_027633, DCAR_007818, DCAR_014777, DCAR_022794, DCAR_019037, DCAR_006001, DCAR_018304, DCAR_007731, DCAR_018385, DCAR_022243, DCAR_013143, DCAR_009186, DCAR_025724, DCAR_028758, DCAR_031445, DCAR_013467,
DCAR_007775, DCAR_013094, DCAR_022933, DCAR_016169, DCAR_032258, DCAR_030961, DCAR_031680, DCAR_005493, DCAR_022222, DCAR_011623, DCAR_011868, DCAR_002865, DCAR_013207, DCAR_004255, DCAR_007593, DCAR_006430, DCAR_027535, DCAR_022195, DCAR_012832, DCAR_021938, DCAR_028905, DCAR_014578, DCAR_011790, DCAR_031839, DCAR_007483,
DCAR_002114, DCAR_003545, DCAR_001311, DCAR_006591, DCAR_004296, DCAR_026395, DCAR_022139, DCAR_015403, DCAR_019903, DCAR_023011, DCAR_006650, DCAR_011351, DCAR_028873, DCAR_025958, DCAR_020276, DCAR_014847, DCAR_024663, DCAR_011478, DCAR_015229, DCAR_027698, DCAR_021610, DCAR_001862, DCAR_005626, DCAR_020974, DCAR_028618,
DCAR_003035, DCAR_005915, DCAR_032440, DCAR_020075, DCAR_006748, DCAR_022789, DCAR_021762, DCAR_003591, DCAR_015215, DCAR_014120, DCAR_007907, DCAR_005215, DCAR_027165, DCAR_021687, DCAR_013177, DCAR_007590, DCAR_016414, DCAR_029388, DCAR_026443, DCAR_006575, DCAR_026454, DCAR_003929, DCAR_014176, DCAR_011828, DCAR_027980,
DCAR_017331, DCAR_017934, DCAR_027895, DCAR_004727, DCAR_006056, DCAR_005283, DCAR_009016, DCAR_019677, DCAR_005997, DCAR_014575, DCAR_010175, DCAR_008502, DCAR_021904, DCAR_008016, DCAR_015486, DCAR_029287, DCAR_014859, DCAR_003713, DCAR_027866, DCAR_007788, DCAR_002945, DCAR_007623, DCAR_020503, DCAR_001268, DCAR_002735,
DCAR_003667, DCAR_019797, DCAR_022765, DCAR_032091, DCAR_006123, DCAR_019576, DCAR_008280, DCAR_008069, DCAR_016855, DCAR_003587, DCAR_019006, DCAR_002539, DCAR_026214, DCAR_005709, DCAR_027056, DCAR_007653, DCAR_003396, DCAR_025540, DCAR_011045, DCAR_012384, DCAR_015006, DCAR_028210, DCAR_012844, DCAR_023154, DCAR_019740,
DCAR_018635, DCAR_022801, DCAR_026989, DCAR_010493, DCAR_022240, DCAR_009369, DCAR_001643, DCAR_014555, DCAR_011043, DCAR_023708, DCAR_008328, DCAR_011479, DCAR_026537, DCAR_007267, DCAR_017068, DCAR_014742, DCAR_006640, DCAR_008020, DCAR_018148, DCAR_017258, DCAR_022766, DCAR_026909, DCAR_030895, DCAR_015932, DCAR_024432,
DCAR_004427, DCAR_003469, DCAR_009065, DCAR_032279, DCAR_002401, DCAR_007615, DCAR_016283, DCAR_015957, DCAR_024658, DCAR_013450, DCAR_002693, DCAR_007789, DCAR_006316, DCAR_026804, DCAR_017419, DCAR_024605, DCAR_011797, DCAR_017709, DCAR_002837, DCAR_026059, DCAR_023128, DCAR_005161, DCAR_001388, DCAR_009275, DCAR_023778,
DCAR_025200, DCAR_030888, DCAR_006681, DCAR_002017, DCAR_026579, DCAR_022917, DCAR_028203, DCAR_007354, DCAR_005967, DCAR_005992, DCAR_016130, DCAR_007100, DCAR_008292, DCAR_026340, DCAR_017573, DCAR_006697, DCAR_026031, DCAR_003358, DCAR_002108, DCAR_027719, DCAR_012802, DCAR_010734, DCAR_006675, DCAR_023110, DCAR_013845,
DCAR_023863, DCAR_001960, DCAR_004881, DCAR_009248, DCAR_003414, DCAR_022170, DCAR_015027, DCAR_009854, DCAR_017983, DCAR_008019, DCAR_023227, DCAR_026478, DCAR_007353, DCAR_019087, DCAR_031229, DCAR_030786, DCAR_013962, DCAR_001777, DCAR_024189, DCAR_029692, DCAR_017605, DCAR_012496, DCAR_000512, DCAR_015303, DCAR_016715,
DCAR_018166, DCAR_006446, DCAR_014271, DCAR_002937, DCAR_000747, DCAR_006469, DCAR_028361, DCAR_001125, DCAR_021063, DCAR_016484, DCAR_010126, DCAR_010555, DCAR_022693, DCAR_016464, DCAR_003448, DCAR_022739, DCAR_022565, DCAR_009292, DCAR_013157, DCAR_032096, DCAR_016736, DCAR_014381, DCAR_026166, DCAR_021228, DCAR_007259,
DCAR_021709, DCAR_000640, DCAR_000859, DCAR_027920, DCAR_030183, DCAR_008241, DCAR_025466, DCAR_018952, DCAR_017843, DCAR_023048, DCAR_019913, DCAR_016848, DCAR_020372, DCAR_008462, DCAR_020326, DCAR_032486, DCAR_025299, DCAR_019423, DCAR_029613, DCAR_016746, DCAR_012181, DCAR_020818, DCAR_020125, DCAR_014290, DCAR_003152,
DCAR_030485, DCAR_020464, DCAR_025355, DCAR_030968, DCAR_018591, DCAR_013573, DCAR_022224, DCAR_024786, DCAR_010395, DCAR_031249, DCAR_027795, DCAR_027928, DCAR_008449, DCAR_022583, DCAR_016167, DCAR_030487, DCAR_023619, DCAR_016578, DCAR_011747, DCAR_003685, DCAR_023485, DCAR_029026, DCAR_009695, DCAR_009322, DCAR_007283,
DCAR_019651, DCAR_001678, DCAR_017806, DCAR_027174, DCAR_002789, DCAR_031875, DCAR_005710, DCAR_007944, DCAR_002868, DCAR_013144, DCAR_031912, DCAR_010402, DCAR_002589, DCAR_002612, DCAR_008811, DCAR_014651, DCAR_010542, DCAR_005704, DCAR_003115, DCAR_018652, DCAR_031096, DCAR_022198, DCAR_015556, DCAR_012822, DCAR_017706,
DCAR_011625, DCAR_027699, DCAR_018907, DCAR_012691, DCAR_005580, DCAR_009529, DCAR_010013, DCAR_012827, DCAR_032179, DCAR_023008, DCAR_008739, DCAR_011831, DCAR_023307, DCAR_004648, DCAR_032239, DCAR_031861, DCAR_016938, DCAR_027487, DCAR_013187, DCAR_003712, DCAR_015669, DCAR_018250, DCAR_017896, DCAR_025198, DCAR_016455,
DCAR_025744, DCAR_032183, DCAR_016779, DCAR_025500, DCAR_006023, DCAR_008557, DCAR_013584, DCAR_000691, DCAR_002891, DCAR_002712, DCAR_006949, DCAR_017144, DCAR_031154, DCAR_028657, DCAR_013784, DCAR_022584, DCAR_016577, DCAR_019451, DCAR_024991, DCAR_023615, DCAR_005769, DCAR_010082, DCAR_022203, DCAR_013706, DCAR_026883,
DCAR_021157, DCAR_003271, DCAR_021923, DCAR_011732, DCAR_022826, DCAR_025496, DCAR_027590, DCAR_024164, DCAR_010085, DCAR_013090, DCAR_005389, DCAR_026095, DCAR_005752, DCAR_028719, DCAR_006917, DCAR_013121, DCAR_003456, DCAR_009429, DCAR_008203, DCAR_013159, DCAR_023577, DCAR_008663, DCAR_028353, DCAR_023927, DCAR_030894,
DCAR_016587, DCAR_019685, DCAR_005606, DCAR_019281, DCAR_024065, DCAR_032145, DCAR_020358, DCAR_008393, DCAR_023634, DCAR_002450, DCAR_003427, DCAR_020567, DCAR_004112, DCAR_031170, DCAR_000680, DCAR_013353, DCAR_022213, DCAR_001197, DCAR_012860, DCAR_022220, DCAR_002112, DCAR_031898, DCAR_007372, DCAR_027245, DCAR_007644,
DCAR_020127, DCAR_024888, DCAR_020931, DCAR_028898, DCAR_029075, DCAR_025922, DCAR_026898, DCAR_027981, DCAR_012792, DCAR_025334, DCAR_030201, DCAR_026414, DCAR_024760, DCAR_007192, DCAR_031752, DCAR_031751, DCAR_007145, DCAR_031800, DCAR_021506, DCAR_011329, DCAR_027453, DCAR_019529, DCAR_016150, DCAR_004119, DCAR_028080,
DCAR_014910, DCAR_020154, DCAR_004087, DCAR_003731, DCAR_011289, DCAR_019914, DCAR_016189, DCAR_003144, DCAR_013194, DCAR_001449, DCAR_007149, DCAR_014322, DCAR_017839, DCAR_031785, DCAR_011872, DCAR_025214, DCAR_027898, DCAR_014785, DCAR_023992, DCAR_025874, DCAR_026627, DCAR_026620, DCAR_022578, DCAR_010334, DCAR_012673,
DCAR_012787, DCAR_023180, DCAR_022384, DCAR_031749, DCAR_009656, DCAR_013812, DCAR_013895, DCAR_026336, DCAR_009257, DCAR_031674, DCAR_025139, DCAR_026387, DCAR_005883, DCAR_030751, DCAR_020796, DCAR_014282, DCAR_006199, DCAR_031681, DCAR_016509, DCAR_018095, DCAR_014323, DCAR_016716, DCAR_007821, DCAR_017181, DCAR_030555,
DCAR_009790, DCAR_001509, DCAR_020715, DCAR_003044, DCAR_010000, DCAR_009101, DCAR_005950, DCAR_017529, DCAR_006297, DCAR_002274, DCAR_017680, DCAR_006685, DCAR_031993, DCAR_026504, DCAR_011793, DCAR_016941, DCAR_001129, DCAR_009278, DCAR_026236, DCAR_025856, DCAR_009302, DCAR_027531, DCAR_032148, DCAR_023653, DCAR_020171,
DCAR_002107, DCAR_022493, DCAR_028068, DCAR_022555, DCAR_011381, DCAR_015826, DCAR_009589, DCAR_014056, DCAR_020864, DCAR_007633, DCAR_020744, DCAR_024421, DCAR_002445, DCAR_002059, DCAR_014715, DCAR_015079, DCAR_013188, DCAR_005164, DCAR_030972, DCAR_009753, DCAR_016731, DCAR_015816, DCAR_001987, DCAR_018750, DCAR_009989,
DCAR_009561, DCAR_022370, DCAR_007093, DCAR_017729, DCAR_001938, DCAR_000611, DCAR_009233, DCAR_001198, DCAR_003925, DCAR_024152, DCAR_025646, DCAR_017947, DCAR_008418, DCAR_015852, DCAR_003399, DCAR_009179, DCAR_001058, DCAR_013251, DCAR_009859, DCAR_001930, DCAR_020081, DCAR_017711, DCAR_013029, DCAR_010971, DCAR_019964,
DCAR_031372, DCAR_003849, DCAR_012528, DCAR_016157, DCAR_011745, DCAR_014233, DCAR_026633, DCAR_008652, DCAR_015549, DCAR_023611, DCAR_014092, DCAR_017880, DCAR_012711, DCAR_019466, DCAR_021639, DCAR_031301, DCAR_031832, DCAR_013076, DCAR_026748, DCAR_022598, DCAR_027986, DCAR_002759, DCAR_011811, DCAR_006720, DCAR_027814,
DCAR_012909, DCAR_002346, DCAR_023843, DCAR_031572, DCAR_006652, DCAR_022057, DCAR_026360, DCAR_029367, DCAR_017312, DCAR_025036, DCAR_022200, DCAR_026257, DCAR_003604, DCAR_011403, DCAR_028498, DCAR_020967, DCAR_017614, DCAR_026038, DCAR_021745, DCAR_004283, DCAR_008391, DCAR_007264, DCAR_027269, DCAR_025332, DCAR_010062,
DCAR_007415, DCAR_014000, DCAR_026375, DCAR_017147, DCAR_013476, DCAR_027376, DCAR_007620, DCAR_023506, DCAR_004503, DCAR_022538, DCAR_014060, DCAR_005163, DCAR_013474, DCAR_014117, DCAR_024639, DCAR_004797, DCAR_018420, DCAR_002434, DCAR_019681, DCAR_007951, DCAR_029669, DCAR_021784, DCAR_026456, DCAR_024077, DCAR_026725,
DCAR_009874, DCAR_019011, DCAR_002476, DCAR_022424, DCAR_016664, DCAR_019791, DCAR_027515, DCAR_021314, DCAR_001451, DCAR_007454, DCAR_022690, DCAR_024856, DCAR_012232, DCAR_023870, DCAR_007532, DCAR_019734, DCAR_022205, DCAR_006150, DCAR_025831, DCAR_020885, DCAR_023833, DCAR_021529, DCAR_031055, DCAR_004039, DCAR_022938,
DCAR_020554, DCAR_010822, DCAR_022425, DCAR_031351, DCAR_007435, DCAR_030547, DCAR_023192, DCAR_028537, DCAR_004490, DCAR_015479, DCAR_009619, DCAR_009807, DCAR_018118, DCAR_001650, DCAR_010920, DCAR_028374, DCAR_003726, DCAR_008193, DCAR_018748, DCAR_015538, DCAR_028704, DCAR_009552, DCAR_020243, DCAR_019826, DCAR_023210,
DCAR_021434, DCAR_020832, DCAR_019376, DCAR_019679, DCAR_003028, DCAR_018839, DCAR_004676, DCAR_016651, DCAR_014433, DCAR_029530, DCAR_008415, DCAR_005917, DCAR_015562
